NPNT signalling
Organism: Danio rerio
Source: CellChatDB

Ligand -> receptor pairs (+ joins subunits):
- Npnt complex 1 -> ITGA8_ITGB1 (ecm-receptor; KEGG: mmu04512)
- Npnt complex 2 -> ITGA8_ITGB1 (ecm-receptor; KEGG: mmu04512)

Ligand-side genes: Npnt complex 1; Npnt complex 2
Receptor genes: ITGA8_ITGB1